# Lipid metabolism > glycerolipid biosynthesis > phosphatidylglycerol

Organism: Aquilegia oxysepala
Source: MapMan bin assignment (PLAZA 5.0)

Lipid metabolism > glycerolipid biosynthesis > phosphatidylglycerol > CDP-diacylglycerol synthase (3):
Aqoxy6G00038, Aqoxy7G00752, Aqoxy7G03690

Lipid metabolism > glycerolipid biosynthesis > phosphatidylglycerol > phosphatidylglycerophosphate synthase (PGPS) (1):
Aqoxy4G03130

Lipid metabolism > glycerolipid biosynthesis > phosphatidylglycerol > phosphatidylglycerophosphate phosphatase (PGPP) (1):
Aqoxy1G01878

Lipid metabolism > glycerolipid biosynthesis > phosphatidylglycerol > phosphatidylglycerophosphate phosphatase (PTPMT) (2):
Aqoxy3G02765, Aqoxy7G01370

Identifier: 5.2.7
Parent bin: Lipid metabolism > glycerolipid biosynthesis
Child terms with annotated genes: Lipid metabolism > glycerolipid biosynthesis > phosphatidylglycerol > CDP-diacylglycerol synthase (3); Lipid metabolism > glycerolipid biosynthesis > phosphatidylglycerol > phosphatidylglycerophosphate synthase (PGPS) (1); Lipid metabolism > glycerolipid biosynthesis > phosphatidylglycerol > phosphatidylglycerophosphate phosphatase (PGPP) (1); Lipid metabolism > glycerolipid biosynthesis > phosphatidylglycerol > phosphatidylglycerophosphate phosphatase (PTPMT) (2)
